Pathway: Aminoacyl-tRNA biosynthesis - Coccinella septempunctata (seven-spotted ladybird)
KEGG pathway cset00970
Organism: Coccinella septempunctata (seven-spotted ladybird) (Eukaryotes > Animals > Insects > Coleoptera)
Genes are placed on KEGG's reference pathway by orthology. The organism may not use every step.
Class: Genetic Information Processing > Translation

[Reactions]
L-Tyrosine => L-Tyrosyl-tRNA(Tyr). ATP + L-Tyrosine + tRNA(Tyr) <=> AMP + Diphosphate + L-Tyrosyl-tRNA(Tyr) (R02918, EC 6.1.1.1). Catalysed by tyrosyl-tRNA synthetase: TyrRS-m (123316785), 123311140.
L-Alanine => L-Alanyl-tRNA. ATP + L-Alanine + tRNA(Ala) <=> AMP + Diphosphate + L-Alanyl-tRNA (R03038, EC 6.1.1.7). Catalysed by alanyl-tRNA synthetase: AlaRS-m (123311607), AlaRS (123310678).
L-Arginine => L-Arginyl-tRNA(Arg). ATP + L-Arginine + tRNA(Arg) <=> AMP + Diphosphate + L-Arginyl-tRNA(Arg) (R03646, EC 6.1.1.19). Catalysed by arginyl-tRNA synthetase: ArgRS-m (123310137), ArgRS (123310489).
L-Asparagine => L-Asparaginyl-tRNA(Asn). ATP + L-Asparagine + tRNA(Asn) <=> AMP + Diphosphate + L-Asparaginyl-tRNA(Asn) (R03648, EC 6.1.1.22). Catalysed by asparaginyl-tRNA synthetase: 123316152, AsnRS-m (123309026).
L-Asparaginyl-tRNA(Asn) => L-Aspartyl-tRNA(Asn). L-Asparaginyl-tRNA(Asn) + L-Glutamate + Orthophosphate + ADP <=> L-Aspartyl-tRNA(Asn) + L-Glutamine + ATP + H2O (R04212, EC 6.3.5.6). Catalysed by aspartyl-tRNA(Asn)/glutamyl-tRNA(Gln) amidotransferase subunit A: GatA (123311312); aspartyl-tRNA(Asn)/glutamyl-tRNA(Gln) amidotransferase subunit B: GatB (123312889); aspartyl-tRNA(Asn)/glutamyl-tRNA(Gln) amidotransferase subunit C: GatC (123317574).
L-Cysteine => L-Cysteinyl-tRNA(Cys). ATP + L-Cysteine + tRNA(Cys) <=> AMP + Diphosphate + L-Cysteinyl-tRNA(Cys) (R03650, EC 6.1.1.16). Catalysed by cysteinyl-tRNA synthetase: CysRS-m (123314814), CysRS (123319064).
L-Glutamine => Glutaminyl-tRNA. ATP + L-Glutamine + tRNA(Gln) <=> AMP + Diphosphate + Glutaminyl-tRNA (R03652, EC 6.1.1.18). Catalysed by glutaminyl-tRNA synthetase: 123319884.
Glutaminyl-tRNA => L-Glutamyl-tRNA(Gln). Glutaminyl-tRNA + L-Glutamate + Orthophosphate + ADP <=> L-Glutamyl-tRNA(Gln) + L-Glutamine + ATP + H2O (R03905, EC 6.3.5.7). Catalysed by aspartyl-tRNA(Asn)/glutamyl-tRNA(Gln) amidotransferase subunit A: GatA; aspartyl-tRNA(Asn)/glutamyl-tRNA(Gln) amidotransferase subunit B: GatB; aspartyl-tRNA(Asn)/glutamyl-tRNA(Gln) amidotransferase subunit C: GatC.
Glycine => Glycyl-tRNA(Gly). ATP + Glycine + tRNA(Gly) <=> AMP + Diphosphate + Glycyl-tRNA(Gly) (R03654, EC 6.1.1.14). Catalysed by glycyl-tRNA synthetase: 123310964.
L-Histidine => L-Histidyl-tRNA(His). ATP + L-Histidine + tRNA(His) <=> AMP + Diphosphate + L-Histidyl-tRNA(His) (R03655, EC 6.1.1.21). Catalysed by histidyl-tRNA synthetase: 123310487.
L-Isoleucine => L-Isoleucyl-tRNA(Ile). ATP + L-Isoleucine + tRNA(Ile) <=> AMP + Diphosphate + L-Isoleucyl-tRNA(Ile) (R03656, EC 6.1.1.5). Catalysed by isoleucyl-tRNA synthetase: IleRS (123322240), IleRS-m (123322606).
L-Leucine => L-Leucyl-tRNA. ATP + L-Leucine + tRNA(Leu) <=> AMP + Diphosphate + L-Leucyl-tRNA (R03657, EC 6.1.1.4). Catalysed by leucyl-tRNA synthetase: LeuRS-m (123322131), LeuRS (123309547).
L-Lysine => L-Lysyl-tRNA. ATP + L-Lysine + tRNA(Lys) <=> AMP + Diphosphate + L-Lysyl-tRNA (R03658, EC 6.1.1.6). Catalysed by lysyl-tRNA synthetase, class II: 123311815.
L-Methionine => L-Methionyl-tRNA. ATP + L-Methionine + tRNA(Met) <=> AMP + Diphosphate + L-Methionyl-tRNA (R03659, EC 6.1.1.10). Catalysed by methionyl-tRNA synthetase: MetRS-m (123314431), MetRS (123319138).
L-Methionyl-tRNA + 10-Formyltetrahydrofolate <=> Tetrahydrofolate + N-Formylmethionyl-tRNA (R03940, EC 2.1.2.9). Catalysed by methionyl-tRNA formyltransferase: 123315044.
L-Phenylalanine => L-Phenylalanyl-tRNA(Phe). ATP + L-Phenylalanine + tRNA(Phe) <=> AMP + Diphosphate + L-Phenylalanyl-tRNA(Phe) (R03660, EC 6.1.1.20). Catalysed by phenylalanyl-tRNA synthetase alpha chain: PheRS-m (123320138), alpha-PheRS (123308040); phenylalanyl-tRNA synthetase beta chain: beta-PheRS (123308611).
L-Proline => L-Prolyl-tRNA(Pro). ATP + L-Proline + tRNA(Pro) <=> AMP + Diphosphate + L-Prolyl-tRNA(Pro) (R03661, EC 6.1.1.15). Catalysed by prolyl-tRNA synthetase: ProRS-m (123307612); bifunctional glutamyl/prolyl-tRNA synthetase: 123308669.
L-Serine => L-Seryl-tRNA(Ser). ATP + L-Serine + tRNA(Ser) <=> AMP + Diphosphate + L-Seryl-tRNA(Ser) (R03662, EC 6.1.1.11). Catalysed by seryl-tRNA synthetase: SerRS-m (123315048), 123308016, Slimp (123309862).
L-Threonine => L-Threonyl-tRNA(Thr). ATP + L-Threonine + tRNA(Thr) <=> AMP + Diphosphate + L-Threonyl-tRNA(Thr) (R03663, EC 6.1.1.3). Catalysed by threonyl-tRNA synthetase: 123307871.
L-Tryptophan => L-Tryptophanyl-tRNA(Trp). ATP + L-Tryptophan + tRNA(Trp) <=> AMP + Diphosphate + L-Tryptophanyl-tRNA(Trp) (R03664, EC 6.1.1.2). Catalysed by tryptophanyl-tRNA synthetase: TrpRS-m (123312025), 123307930.
L-Valine => L-Valyl-tRNA(Val). ATP + L-Valine + tRNA(Val) <=> AMP + Diphosphate + L-Valyl-tRNA(Val) (R03665, EC 6.1.1.9). Catalysed by valyl-tRNA synthetase: 123307655, 123308606.
L-Aspartate => L-Aspartyl-tRNA(Asp). tRNA(Asp) + L-Aspartate + ATP <=> L-Aspartyl-tRNA(Asp) + Diphosphate + AMP (R05577, EC 6.1.1.12). Catalysed by aspartyl-tRNA synthetase: AspRS-m (123311118); aspartyl-tRNA synthetase: 123311477.
L-Glutamate => L-Glutamyl-tRNA(Glu). tRNA(Glu) + L-Glutamate + ATP <=> L-Glutamyl-tRNA(Glu) + Diphosphate + AMP (R05578, EC 6.1.1.17). Catalysed by glutamyl-tRNA synthetase: GluRS-m (123311351); bifunctional glutamyl/prolyl-tRNA synthetase: 123308669.
L-Serine => L-Seryl-tRNA(Sec). ATP + L-Serine + tRNA(Sec) <=> AMP + Diphosphate + L-Seryl-tRNA(Sec) (R08218, EC 6.1.1.11). Catalysed by seryl-tRNA synthetase: SerRS-m, 123308016, Slimp.
